Peptidoglycan recycling in Corallincola holothuriorum

Class: Cell wall biogenesis. Proteins placed by automatic annotation (unreviewed entries).

Member: anhydro-N-acetylmuramic acid kinase (EC 2.7.1.170). Genes: anmK (DU002_03920, A0A368NM46)
  1,6-anhydro-N-acetyl-beta-muramate + ATP + H2O = N-acetyl-D-muramate 6-phosphate + ADP + H(+) [RHEA:24952]
Member: UDP-N-acetylmuramate L-alanyl-gamma-D-glutamyl-meso-2,6-diaminoheptanedioate ligase (EC 6.3.2.45). Genes: mpl (DU002_03765, A0A368NQ51)
  UDP-N-acetyl-alpha-D-muramate + L-alanyl-gamma-D-glutamyl-meso-2,6-diaminopimelate + ATP = UDP-N-acetyl-alpha-D-muramoyl-L-alanyl-gamma-D-glutamyl-meso-2,6-diaminopimelate + ADP + phosphate + H(+) [RHEA:29563]
Other members. Genes: nagZ (DU002_00965, A0A368NS53)
